L-threonine biosynthesis in Flavobacterium sandaracinum

Class: Amino-acid biosynthesis. Proteins placed by automatic annotation (unreviewed entries).

Sub-pathway: L-threonine from L-aspartate
Step 1 of 5: aspartate kinase (EC 2.7.2.4). Genes: E0F91_06485 (A0A4R5CWJ9)
  L-aspartate + ATP = 4-phospho-L-aspartate + ADP [RHEA:23776]
Step 1 of 5: aspartate kinase (EC 2.7.2.4); homoserine dehydrogenase (EC 1.1.1.3). Genes: thrA (E0F91_03365, A0A4R5D5I0)
  L-aspartate + ATP = 4-phospho-L-aspartate + ADP [RHEA:23776]
  L-homoserine + NAD(+) = L-aspartate 4-semialdehyde + NADH + H(+) [RHEA:15757]
  L-homoserine + NADP(+) = L-aspartate 4-semialdehyde + NADPH + H(+) [RHEA:15761]
Step 2 of 5: aspartate-semialdehyde dehydrogenase (EC 1.2.1.11). Genes: asd (E0F91_04795, A0A4R5D3W3)
  L-aspartate 4-semialdehyde + phosphate + NADP(+) = 4-phospho-L-aspartate + NADPH + H(+) [RHEA:24284]
Step 4 of 5: homoserine kinase (EC 2.7.1.39). Genes: thrB (E0F91_03370, A0A4R5D0W1)
  L-homoserine + ATP = O-phospho-L-homoserine + ADP + H(+) [RHEA:13985]
Step 5 of 5: threonine synthase (EC 4.2.3.1). Genes: E0F91_03375 (A0A4R5D9C3)
  O-phospho-L-homoserine + H2O = L-threonine + phosphate [RHEA:10840]
